Pyridoxal phosphate biosynthesis in Nitrospira defluvii

Genome GCA_000196815.1 (Other_Bacteria); 4 of 8 orthologous groups present.

- PdxB, 4-phosphoerythronate dehydrogenase (COG1052; EC 1.1.1.290): NIDE2639 (CBK42345.1, 323 aa)
  4-phospho-D-erythronate + NAD(+) = (R)-3-hydroxy-2-oxo-4-phosphooxybutanoate + NADH + H(+)
- dxs, Deoxyxylulose-5-phosphate synthase (COG1154; EC 2.2.1.7): NIDE0869 (CBK40635.1, 648 aa)
  D-glyceraldehyde 3-phosphate + pyruvate + H(+) = 1-deoxy-D-xylulose 5-phosphate + CO2
- pdxA, 4-hydroxy-L-threonine phosphate dehydrogenase PdxA (COG1995; EC 1.1.1.262): NIDE0536 (CBK40311.1, 347 aa)
  4-(phosphooxy)-L-threonine + NAD(+) = 3-amino-2-oxopropyl phosphate + CO2 + NADH
- pdxJ, Pyridoxine 5'-phosphate synthase PdxJ (COG0854; EC 2.6.99.2): NIDE4117 (CBK43786.1, 237 aa)
  3-amino-2-oxopropyl phosphate + 1-deoxy-D-xylulose 5-phosphate = pyridoxine 5'-phosphate + phosphate + 2 H2O + H(+)
Not found in this genome: pdxK (COG2240), pdxH (COG0259), SNZ1 (COG0214), SNZ2 (COG0311)
